MapMan bin: Lipid metabolism > fatty acid biosynthesis > acetyl-CoA generation > plastidial acetyl-CoA synthetase
Species: Anthoceros agrestis
Database: MapMan bin assignment (PLAZA 5.0)
Identifier: 5.1.2.3
Parent bin: Lipid metabolism > fatty acid biosynthesis > acetyl-CoA generation

Genes assigned to this bin (1):
- AagrBONN_evm.TU.Sc2ySwM_368.2817
